Organism: Phaeodactylibacter xiamenensis. Proteins placed by automatic annotation (unreviewed entries).

Sub-pathway: 3-deoxy-D-manno-octulosonate from D-ribulose 5-phosphate
Step 2 of 3: 3-deoxy-8-phosphooctulonate synthase (EC 2.5.1.55). Genes: IX84_09530 (A0A098SBK4)
  D-arabinose 5-phosphate + phosphoenolpyruvate + H2O = 3-deoxy-alpha-D-manno-2-octulosonate-8-phosphate + phosphate [RHEA:14053]

Pathway: 3-deoxy-D-manno-octulosonate biosynthesis (carbohydrate biosynthesis) in Phaeodactylibacter xiamenensis.
